Pentose and glucuronate interconversion in Jeotgalibacillus soli

Class: Carbohydrate metabolism. Proteins placed by automatic annotation (unreviewed entries).

Member: glucuronate isomerase (EC 5.3.1.12). Genes: uxaC (KP78_05060, A0A0C2W6D5)
  D-glucuronate = D-fructuronate [RHEA:13049]
  aldehydo-D-galacturonate = keto-D-tagaturonate [RHEA:27702]
Member: tagaturonate reductase (EC 1.1.1.58). Genes: uxaB (KP78_05080, A0A0C2W7Y7)
  D-altronate + NAD(+) = keto-D-tagaturonate + NADH + H(+) [RHEA:17813]
